heme b biosynthesis IV (Gram-positive bacteria) in Laminaria digitata
Subsystem of phaeogem Laminaria digitata MALE, a genome-scale metabolic model of Laminaria digitata. It holds 3 reactions and 18 genes.

- uroporphyrinogen-III + 4 H+ → coproporphyrinogen III + 4 CO2 in the cytosol. Uroporphyrinogen-III carboxy-lyase, encoded by (L_digitata_M_contig69044_1_1) or (L_digitata_M_contig139043_1_1) or (L_digitata_M_contig64989_1_1 and L_digitata_M_contig143163_1_1 and L_digitata_M_contig52475_3_1 and L_digitata_M_contig56387_1_1 and L_digitata_M_contig139043_1_1) or (L_digitata_M_contig139043_1_1 and L_digitata_M_contig52475_3_1 and L_digitata_M_contig56387_1_1) or (L_digitata_M_contig64989_1_1 and L_digitata_M_contig143163_1_1) or (L_digitata_M_contig2214_1_1 and L_digitata_M_contig24301_2_1) or (L_digitata_M_contig28990_2_1).
- coproporphyrinogen III + 3 dioxygen → coproporphyrin III + 3 hydrogen peroxide in the cytosol. RXN-17517, encoded by (L_digitata_M_contig1588_5_1) or (L_digitata_M_contig17389_1_1) or (L_digitata_M_contig18840_1_1) or (L_digitata_M_contig1588_5_1 and L_digitata_M_contig17389_1_1 and L_digitata_M_contig78979_1_1) or (L_digitata_M_contig78979_1_1) or (L_digitata_M_contig60253_1_1).
- coproporphyrin III + Fe2+ → Fe-coproporphyrin III + 2 H+ in the cytosol. RXN-17518, encoded by (L_digitata_M_contig56387_2_1) or (L_digitata_M_contig7255_1_1) or (L_digitata_M_contig129695_1_1) or (L_digitata_M_contig7255_1_1 and L_digitata_M_contig56387_2_1) or (L_digitata_M_contig67619_1_1).